# Exopolysaccharide biosynthesis - Granulicatella elegans
KEGG pathway geg00543
Organism: Granulicatella elegans (Prokaryotes > Bacteria > Bacilli > Granulicatella)
Genes are placed on KEGG's reference pathway by orthology. The organism may not use every step.
Class: Metabolism > Glycan biosynthesis and metabolism

[Genes]
cysE (LK443_00855): serine O-acetyltransferase [K00640; EC 2.3.1.30]
